Folate transport and metabolism - Homalodisca vitripennis (glassy-winged sharpshooter)
KEGG pathway hvi04981
Organism: Homalodisca vitripennis (glassy-winged sharpshooter) (Eukaryotes > Animals > Insects > other Insecta)
Genes are placed on KEGG's reference pathway by orthology. The organism may not use every step.
Class: Organismal Systems > Digestive system

Genes
* 124356615: proton-coupled folate transporter-like [K14613]
* 124357260: proton-coupled folate transporter-like isoform X1 [K14613]
* 124357262: proton-coupled folate transporter-like [K14613]
* Mthfs (124354878): 5-formyltetrahydrofolate cyclo-ligase [K01934; EC 6.3.3.2]
* pug (124370947): C-1-tetrahydrofolate synthase, cytoplasmic [K00288; EC 1.5.1.5, 3.5.4.9, 6.3.4.3]
* 124356854: multidrug resistance-associated protein 1-like isoform X1 [K05667]
* 124356929: LOW QUALITY PROTEIN: multidrug resistance-associated protein 1-like [K05667]
* 124357018: multidrug resistance-associated protein 1-like [K05667]
* 124358208: multidrug resistance-associated protein 1-like [K05667]
* 124369116: multidrug resistance-associated protein 1-like isoform X1 [K05667]
* 124362024: LOW QUALITY PROTEIN: ATP-binding cassette sub-family C member 5-like [K05668]
* 124353789: ATP-binding cassette sub-family C member 3-like [K05665; EC 7.6.2.3]
* 124353790: LOW QUALITY PROTEIN: ATP-binding cassette sub-family C member 3-like [K05665; EC 7.6.2.3]
* 124354262: LOW QUALITY PROTEIN: multidrug resistance-associated protein 1-like [K05665; EC 7.6.2.3]
* 124354263: multidrug resistance-associated protein 1-like isoform X1 [K05665; EC 7.6.2.3]
* 124356856: LOW QUALITY PROTEIN: multidrug resistance-associated protein 1-like [K05665; EC 7.6.2.3]
* 124357012: ATP-binding cassette sub-family C member 3-like isoform X1 [K05665; EC 7.6.2.3]
* 124357014: ATP-binding cassette sub-family C member 3-like [K05665; EC 7.6.2.3]
* 124357015: multidrug resistance-associated protein 1-like [K05665; EC 7.6.2.3]
* 124357016: multidrug resistance-associated protein 1-like [K05665; EC 7.6.2.3]
* 124357021: multidrug resistance-associated protein 1-like [K05665; EC 7.6.2.3]
* 124357022: multidrug resistance-associated protein 1-like isoform X1 [K05665; EC 7.6.2.3]
* 124357024: multidrug resistance-associated protein 1-like [K05665; EC 7.6.2.3]
* 124366223: multidrug resistance-associated protein 1-like [K05665; EC 7.6.2.3]
* 124369150: multidrug resistance-associated protein 1-like isoform X1 [K05665; EC 7.6.2.3]
* 124369169: multidrug resistance-associated protein 1-like isoform X1 [K05665; EC 7.6.2.3]
* 124375220: multidrug resistance-associated protein 1-like [K05665; EC 7.6.2.3]
* E23 (124363039): ABC transporter G family member 21 [K05681]
* 124371112: folylpolyglutamate synthase, mitochondrial-like [K01930; EC 6.3.2.17]
* 124373581: folylpolyglutamate synthase, mitochondrial-like [K01930; EC 6.3.2.17]
* Dhfr (124362767): dihydrofolate reductase isoform X1 [K00287; EC 1.5.1.3]
* 124354313: serine hydroxymethyltransferase-like isoform X1 [K00600; EC 2.1.2.1]
* 124354314: serine hydroxymethyltransferase-like [K00600; EC 2.1.2.1]
* 124358053: thymidylate synthase [K00560; EC 2.1.1.45]
* 124355388: ATP-binding cassette sub-family C member 4-like isoform X1 [K05673]
* 124359561: probable multidrug resistance-associated protein lethal(2)03659 isoform X1 [K05673]
* 124359632: ATP-binding cassette sub-family C member 4-like [K05673]
* 124359642: probable multidrug resistance-associated protein lethal(2)03659 [K05673]
* 124364833: LOW QUALITY PROTEIN: folate receptor beta-like [K13649]
* 124371911: folate receptor beta-like [K13649]
* 124364353: homocysteine S-methyltransferase YbgG-like [K00547; EC 2.1.1.10]
* 124364355: homocysteine S-methyltransferase YbgG-like [K00547; EC 2.1.1.10]
* 124364356: homocysteine S-methyltransferase YbgG-like [K00547; EC 2.1.1.10]
* 124364898: homocysteine S-methyltransferase-like [K00547; EC 2.1.1.10]
* 124365007: homocysteine S-methyltransferase-like isoform X1 [K00547; EC 2.1.1.10]
* 124370828: homocysteine S-methyltransferase-like isoform X1 [K00547; EC 2.1.1.10]
* 124371833: homocysteine S-methyltransferase YbgG-like [K00547; EC 2.1.1.10]
* 124372509: homocysteine S-methyltransferase YbgG-like [K00547; EC 2.1.1.10]
